# Chromatin organisation > post-translational histone modification > histone lysine methylation > class-I histone methyltransferase activities > PRC2 histone methylation complex > VRN/FIS/EMF core subcomplexes > component EMF2/VRN2/FIS2

Organism: Petunia axillaris
Source: MapMan bin assignment (PLAZA 5.0)

Genes assigned to this bin (1):
- Peaxi162Scf01305g00028

Identifier: 12.3.3.2.1.1.3
Parent bin: Chromatin organisation > post-translational histone modification > histone lysine methylation > class-I histone methyltransferase activities > PRC2 histone methylation complex > VRN/FIS/EMF core subcomplexes
